Tp1g17110 targets
Thellungiella parvula, PlantRegMap

Method: promoter motif matches that lie in conserved elements or pass the FunTFBS conservation filter

Targets with a functional binding site (FunTFBS) (82):
Tp6g17100, Tp7g12930, Tp2g30590, Tp6g38810, Tp7g15100, Tp1g18930, Tp7g27950, Tp6g07560, Tp7g31240, Tp6g15210, Tp5g02960, Tp6g20090, Tp3g01860, Tp6g14530, Tp1g28140, Tp5g24190, Tp6g26980, Tp3g32390, Tp1g14210, Tp6g27500, Tp1g07820, Tp6g27370, Tp6g18830, Tp1g13790, Tp5g31460,
Tp3g29240, Tp1g32760, Tp1g38270, Tp7g25690, Tp5g13880, Tp2g00100, Tp1g09540, Tp3g19740, Tp4g14830, Tp6g01350, Tp5g01250, Tp1g02950, Tp4g13150, Tp7g32110, Tp2g08480, Tp4g18270, Tp7g09010, Tp7g23540, Tp2g07660, Tp6g36280, Tp3g11140, Tp1g05270, Tp3g01740, Tp6g37650, Tp5g27150,
Tp1g41840, Tp6g34670, Tp7g16100, Tp1g40910, Tp6g35720, Tp7g22830, Tp6g37660, Tp5g36040, Tp6g28120, Tp6g21630, Tp1g33520, Tp2g08470, Tp6g25210, Tp7g28890, Tp1g40480, Tp6g38270, Tp5g32850, Tp3g22040, Tp1g03800, Tp1g14170, Tp6g31970, Tp2g13940, Tp3g02140, Tp1g18190, Tp7g28810,
Tp1g35860, Tp5g35030, Tp6g08390, Tp5g26150, Tp1g07060, Tp6g40490, Tp4g20890

Targets with a motif in a conserved element (380):
Tp1g00020, Tp1g00330, Tp1g00340, Tp1g01710, Tp1g04660, Tp1g04680, Tp1g05450, Tp1g05460, Tp1g05480, Tp1g06330, Tp1g06380, Tp1g07360, Tp1g07390, Tp1g07780, Tp1g08400, Tp1g09900, Tp1g10820, Tp1g11290, Tp1g12120, Tp1g12390, Tp1g12510, Tp1g12650, Tp1g12700, Tp1g12940, Tp1g13220,
Tp1g15370, Tp1g15710, Tp1g15810, Tp1g15840, Tp1g16450, Tp1g16900, Tp1g18280, Tp1g18300, Tp1g19130, Tp1g19140, Tp1g19260, Tp1g19270, Tp1g20360, Tp1g20810, Tp1g21370, Tp1g21380, Tp1g21660, Tp1g21790, Tp1g21920, Tp1g22380, Tp1g23420, Tp1g23640, Tp1g25330, Tp1g26320, Tp1g28240,
Tp1g28550, Tp1g28610, Tp1g28750, Tp1g30140, Tp1g33770, Tp1g33800, Tp1g33900, Tp1g33960, Tp1g35510, Tp1g35870, Tp1g35960, Tp1g36520, Tp1g38150, Tp1g38660, Tp1g38910, Tp1g39900, Tp1g39920, Tp1g40290, Tp1g40300, Tp1g41460, Tp1g41480, Tp1g41820, Tp2g01500, Tp2g02010, Tp2g02780,
Tp2g03890, Tp2g04470, Tp2g04520, Tp2g08590, Tp2g09280, Tp2g11240, Tp2g11900, Tp2g12060, Tp2g12390, Tp2g12400, Tp2g12540, Tp2g13400, Tp2g14010, Tp2g14890, Tp2g15090, Tp2g15100, Tp2g15140, Tp2g15800, Tp2g16220, Tp2g16810, Tp2g17910, Tp2g19140, Tp2g19360, Tp2g19820, Tp2g21470,
Tp2g22740, Tp2g22750, Tp2g22840, Tp2g23750, Tp2g24590, Tp2g25070, Tp2g26430, Tp2g26660, Tp2g26860, Tp2g28320, Tp2g29450, Tp2g30400, Tp2g30550, Tp3g00180, Tp3g00430, Tp3g00560, Tp3g00700, Tp3g01270, Tp3g01770, Tp3g02710, Tp3g02720, Tp3g03220, Tp3g03710, Tp3g03870, Tp3g04070,
Tp3g04970, Tp3g05330, Tp3g05380, Tp3g05820, Tp3g06430, Tp3g06440, Tp3g06480, Tp3g06510, Tp3g06690, Tp3g07800, Tp3g07960, Tp3g08660, Tp3g08830, Tp3g09760, Tp3g10150, Tp3g10440, Tp3g10680, Tp3g10730, Tp3g10740, Tp3g10840, Tp3g11900, Tp3g14570, Tp3g15510, Tp3g15800, Tp3g16280,
Tp3g16330, Tp3g16750, Tp3g17420, Tp3g17880, Tp3g19070, Tp3g19170, Tp3g19320, Tp3g20080, Tp3g20460, Tp3g21230, Tp3g21520, Tp3g21840, Tp3g21930, Tp3g23320, Tp3g23600, Tp3g24070, Tp3g27080, Tp3g31360, Tp3g32240, Tp3g32250, Tp3g33400, Tp4g00360, Tp4g00680, Tp4g00780, Tp4g01300,
Tp4g02090, Tp4g02790, Tp4g05180, Tp4g05980, Tp4g09380, Tp4g13680, Tp4g13690, Tp4g13880, Tp4g14330, Tp4g14550, Tp4g14930, Tp4g15110, Tp4g15270, Tp4g15330, Tp4g15510, Tp4g15520, Tp4g15690, Tp4g15890, Tp4g15940, Tp4g15950, Tp4g17700, Tp4g17780, Tp4g17910, Tp4g18450, Tp4g18720,
Tp4g19000, Tp4g20300, Tp4g21370, Tp4g21840, Tp4g22250, Tp4g22740, Tp4g24410, Tp4g26590, Tp4g27670, Tp4g27820, Tp4g28400, Tp4g28740, Tp4g29050, Tp4g29170, Tp4g29330, Tp4g29840, Tp5g00030, Tp5g00270, Tp5g00350, Tp5g00360, Tp5g00420, Tp5g00520, Tp5g00890, Tp5g01570, Tp5g01790,
Tp5g02890, Tp5g03690, Tp5g04220, Tp5g04380, Tp5g06100, Tp5g06990, Tp5g07040, Tp5g07550, Tp5g08290, Tp5g08470, Tp5g09480, Tp5g11590, Tp5g11810, Tp5g12700, Tp5g12890, Tp5g12900, Tp5g12980, Tp5g13430, Tp5g14040, Tp5g15650, Tp5g16230, Tp5g19910, Tp5g22330, Tp5g23540, Tp5g25260,
Tp5g26500, Tp5g26660, Tp5g26750, Tp5g26790, Tp5g27980, Tp5g27990, Tp5g28110, Tp5g28380, Tp5g28490, Tp5g28650, Tp5g28750, Tp5g29490, Tp5g29600, Tp5g29890, Tp5g31240, Tp5g31250, Tp5g31290, Tp5g32420, Tp5g32630, Tp5g32890, Tp5g32980, Tp5g33270, Tp5g33390, Tp5g33780, Tp5g34340,
Tp5g34480, Tp5g34770, Tp5g35080, Tp5g35090, Tp5g35530, Tp5g35980, Tp6g01900, Tp6g02290, Tp6g02410, Tp6g03020, Tp6g03150, Tp6g03160, Tp6g03350, Tp6g03920, Tp6g08030, Tp6g08980, Tp6g10230, Tp6g12800, Tp6g13390, Tp6g13450, Tp6g15100, Tp6g16230, Tp6g16870, Tp6g17520, Tp6g17980,
Tp6g17990, Tp6g18910, Tp6g19340, Tp6g19390, Tp6g19600, Tp6g20170, Tp6g20270, Tp6g21410, Tp6g21420, Tp6g21960, Tp6g22800, Tp6g23260, Tp6g23270, Tp6g24210, Tp6g25120, Tp6g25780, Tp6g26840, Tp6g27470, Tp6g28850, Tp6g29230, Tp6g30260, Tp6g31040, Tp6g31750, Tp6g31760, Tp6g31890,
Tp6g32120, Tp6g32600, Tp6g33980, Tp6g34540, Tp6g35020, Tp6g35640, Tp6g37940, Tp6g38160, Tp6g38180, Tp6g38220, Tp6g38850, Tp6g39170, Tp6g40460, Tp6g40760, Tp6g40890, Tp7g00180, Tp7g03540, Tp7g08370, Tp7g11500, Tp7g12200, Tp7g16220, Tp7g16750, Tp7g16860, Tp7g17880, Tp7g17890,
Tp7g17900, Tp7g18480, Tp7g18490, Tp7g19760, Tp7g20280, Tp7g20430, Tp7g20890, Tp7g22720, Tp7g24230, Tp7g24870, Tp7g25960, Tp7g27670, Tp7g28270, Tp7g29950, Tp7g30820, Tp7g31050, Tp7g31070, Tp7g31350, Tp7g32480, Tp7g33480, Tp7g33830, Tp7g34260, Tp7g34800, Tp7g35550, Tp7g35690,
Tp7g35870, Tp7g35880, Tp7g36160, Tp7g36700, Tp7g37450
